# Cytoskeleton organisation > microfilament network > actin filament protein

Organism: Carica papaya
Source: MapMan bin assignment (PLAZA 5.0)

Genes assigned to this bin (5):
- Cpa.g.sc2.45
- Cpa.g.sc1.401
- Cpa.g.sc81.159
- Cpa.g.sc85.64
- Cpa.g.sc81.167

Identifier: 20.2.1
Parent bin: Cytoskeleton organisation > microfilament network
